Solute transport > carrier-mediated transport > VIT family
Setaria viridis, MapMan bin assignment (PLAZA 5.0)

Identifier: 24.2.12
Parent bin: Solute transport > carrier-mediated transport
Child terms with annotated genes: Solute transport > carrier-mediated transport > VIT family > metal cation transporter (VIT) (2); Solute transport > carrier-mediated transport > VIT family > metal cation transporter (MEB) (1); Solute transport > carrier-mediated transport > VIT family > iron cation transporter (VTL) (4)

Solute transport > carrier-mediated transport > VIT family > metal cation transporter (VIT) (2):
LOC117841937, LOC117863906

Solute transport > carrier-mediated transport > VIT family > metal cation transporter (MEB) (1):
- LOC117851958 (membrane protein of ER body-like protein)

Solute transport > carrier-mediated transport > VIT family > iron cation transporter (VTL) (4):
LOC117847485, Sevir.3G316403, LOC117866988, LOC117863889
